superpathway of branched chain amino acid biosynthesis

Organism: Brassica rapa FPsc
Source: Brapa_FPscCyc table of 20180702 (computationally predicted pathway/genome database)

Identifier: BRANCHED-CHAIN-AA-SYN-PWY
Synonyms: superpathway of L-leucine, L-valine, and L-isoleucine biosynthesis
Pathway class: Proteinogenic Amino Acid Biosynthesis
Sub-pathways: L-valine biosynthesis; L-isoleucine biosynthesis I (from threonine); L-leucine biosynthesis
Linked pathways: L-threonine -> L-threonine biosynthesis
Evidence in the reference record: computational

Reaction steps:
[L-valine biosynthesis]
1. H+ + 2 pyruvate => (S)-2-acetolactate + CO2 (EC 2.2.1.6; ACETOLACTSYN-RXN)
   enzyme: acetolactate synthase, encoded by Brara.A02375, Brara.B00648, Brara.C01628, Brara.D01924, Brara.E00312, Brara.E01191, Brara.F03282
2. (S)-2-acetolactate + NADPH + H+ => (2R)-2,3-dihydroxy-3-methylbutanoate + NADP+ (EC 1.1.1.86; ACETOLACTREDUCTOISOM-RXN)
   enzyme: (2R)-2,3-dihydroxy-3-methylbutanoate:NADP+ oxidoreductase (isomerizing), encoded by Brara.D00230, Brara.G01807, Brara.I04036
3. (2R)-2,3-dihydroxy-3-methylbutanoate => 3-methyl-2-oxobutanoate + H2O (EC 4.2.1.9; DIHYDROXYISOVALDEHYDRAT-RXN)
   enzyme: 2,3-dihydroxy-isovalerate dehydratase, encoded by Brara.A02588, Brara.G00612
4. L-glutamate + 3-methyl-2-oxobutanoate <=> L-valine + 2-oxoglutarate (EC 2.6.1.42; BRANCHED-CHAINAMINOTRANSFERVAL-RXN)
   enzyme: valine transaminase, encoded by Brara.A03737, Brara.F02865, Brara.I00474
[L-leucine biosynthesis]
5. acetyl-CoA + 3-methyl-2-oxobutanoate + H2O => (2S)-2-isopropylmalate + coenzyme A + H+ (EC 2.3.3.13; 2-ISOPROPYLMALATESYN-RXN)
   enzyme: 2-isopropylmalate synthase, encoded by Brara.B02550, Brara.B02633, Brara.B02634, Brara.B03732, Brara.C04199, Brara.C04200, Brara.F01305, Brara.I04785
6. (2S)-2-isopropylmalate <=> 2-isopropylmaleate + H2O (EC 4.2.1.33; 3-ISOPROPYLMALISOM-RXN)
   enzyme: 3-isopropylmalate dehydratase, encoded by Brara.C02184, Brara.D00718, Brara.E00336, Brara.E00337, Brara.H00523
7. 2-isopropylmaleate + H2O <=> (2R,3S)-3-isopropylmalate (EC 4.2.1.33; RXN-8991)
   enzyme: 3-isopropylmalate dehydratase, encoded by Brara.C02184, Brara.D00718, Brara.E00336, Brara.E00337, Brara.H00523
8. (2R,3S)-3-isopropylmalate + NAD+ => (2S)-2-isopropyl-3-oxosuccinate + NADH + H+ (EC 1.1.1.85; 3-ISOPROPYLMALDEHYDROG-RXN)
   enzyme: 3-isopropylmalate dehydrogenase, encoded by Brara.B00539, Brara.B02413, Brara.B02414, Brara.B02415, Brara.G03718, Brara.J00009
9. H+ + (2S)-2-isopropyl-3-oxosuccinate => 4-methyl-2-oxopentanoate + CO2 (RXN-7800; spontaneous)
10. L-glutamate + 4-methyl-2-oxopentanoate <=> L-leucine + 2-oxoglutarate (EC 2.6.1.6, 2.6.1.42; BRANCHED-CHAINAMINOTRANSFERLEU-RXN)
   enzyme: leucine transaminase, encoded by Brara.A02171, Brara.A03737, Brara.C03755, Brara.E02232, Brara.F00325, Brara.F00663, Brara.F00664, Brara.F01572, Brara.F02865, Brara.H00262, Brara.H00263, Brara.H02783, Brara.H02784, Brara.I00474, Brara.I05238
[L-isoleucine biosynthesis I (from threonine)]
11. L-threonine => (Z)-2-aminobutenoate + H2O (RXN-15122)
   enzyme: Brara.A03505, encoded by Brara.A03505
   enzyme: Brara.C03249, encoded by Brara.C03249
   enzyme: Brara.E03043, encoded by Brara.E03043
   enzyme: Brara.F01751, encoded by Brara.F01751
12. (Z)-2-aminobutenoate => 2-iminobutanoate (RXN-15121; spontaneous)
13. 2-iminobutanoate + H2O => 2-oxobutanoate + ammonium (EC 3.5.99.10; RXN-15123; spontaneous)
   follows step 11
14. H+ + pyruvate + 2-oxobutanoate => (S)-2-aceto-2-hydroxybutanoate + CO2 (EC 2.2.1.6; ACETOOHBUTSYN-RXN)
   enzyme: 2-aceto-2-hydroxy-butyrate synthase, encoded by Brara.A02375, Brara.E00312, Brara.F03282
   follows step 11
15. H+ + (S)-2-aceto-2-hydroxybutanoate + NADPH => (R)-2,3-dihydroxy-3-methylpentanoate + NADP+ (EC 1.1.1.86; ACETOOHBUTREDUCTOISOM-RXN)
   no enzyme is linked to this step in the database
16. (R)-2,3-dihydroxy-3-methylpentanoate => (3S)-3-methyl-2-oxopentanoate + H2O (EC 4.2.1.9; DIHYDROXYMETVALDEHYDRAT-RXN)
   no enzyme is linked to this step in the database
17. L-glutamate + (3S)-3-methyl-2-oxopentanoate => L-isoleucine + 2-oxoglutarate (EC 2.6.1.42; BRANCHED-CHAINAMINOTRANSFERILEU-RXN)
   enzyme: isoleucine transaminase, encoded by Brara.A03737, Brara.F02865, Brara.I00474

Genes (50): Brara.A02375, Brara.B00648, Brara.C01628, Brara.D01924, Brara.E00312, Brara.E01191, Brara.F03282, Brara.D00230, Brara.G01807, Brara.I04036, Brara.A02588, Brara.G00612, Brara.A03737, Brara.F02865, Brara.I00474, Brara.B02550, Brara.B02633, Brara.B02634, Brara.B03732, Brara.C04199, Brara.C04200, Brara.F01305, Brara.I04785, Brara.C02184, Brara.D00718, Brara.E00336, Brara.E00337, Brara.H00523, Brara.B00539, Brara.B02413, Brara.B02414, Brara.B02415, Brara.G03718, Brara.J00009, Brara.A02171, Brara.C03755, Brara.E02232, Brara.F00325, Brara.F00663, Brara.F00664, Brara.F01572, Brara.H00262, Brara.H00263, Brara.H02783, Brara.H02784, Brara.I05238, Brara.A03505, Brara.C03249, Brara.E03043, Brara.F01751
